TRNA-queuosine biosynthesis in Thermovirga lienii DSM 17291

Class: tRNA modification. Proteins placed by automatic annotation (unreviewed entries).

Member: tRNA-guanosine(34) preQ1 transglycosylase (EC 2.4.2.29). Genes: tgt (Tlie_0636, G7V8T0)
  7-aminomethyl-7-carbaguanine + guanosine(34) in tRNA = 7-aminomethyl-7-carbaguanosine(34) in tRNA + guanine [RHEA:24104]
Member: S-adenosylmethionine:tRNA ribosyltransferase-isomerase (EC 2.4.99.17). Genes: queA (Tlie_1028, G7VA61)
  7-aminomethyl-7-carbaguanosine(34) in tRNA + S-adenosyl-L-methionine = epoxyqueuosine(34) in tRNA + adenine + L-methionine + 2 H(+) [RHEA:32155]
Member: epoxyqueuosine reductase (EC 1.17.99.6). Genes: Tlie_1274 (G7V618)
  epoxyqueuosine(34) in tRNA + AH2 = queuosine(34) in tRNA + A + H2O [RHEA:32159]
